Organism: Qipengyuania nanhaisediminis. Proteins placed by automatic annotation (unreviewed entries).

Sub-pathway: heme A from heme O
Step 1 of 1: heme a synthase (EC 1.17.99.9). Genes: ctaA (SAMN04488060_0515, A0A1I5KTI6)
  Fe(II)-heme o + 2 A + H2O = Fe(II)-heme a + 2 AH2 [RHEA:63388]

Pathway: heme A biosynthesis (porphyrin-containing compound metabolism) in Qipengyuania nanhaisediminis.
